Organism: Thermoactinomyces intermedius. Proteins placed by automatic annotation (unreviewed entries).

Sub-pathway: GMP from XMP (L-Gln route)
Step 1 of 1: GMP synthase (glutamine-hydrolyzing) (EC 6.3.5.2). Genes: guaA (I8U20_14135, A0A8I1A8M0)
  XMP + L-glutamine + ATP + H2O = GMP + L-glutamate + AMP + diphosphate + 2 H(+) [RHEA:11680]

Pathway: GMP biosynthesis (purine metabolism) in Thermoactinomyces intermedius.
